mannitol biosynthesis

Organism: Olea europaea var. sylvestris
Source: Oeuropaea_sylvestrisCyc enzyme list, placed on PMN pathways by enzyme name (computationally predicted pathway/genome database)

Identifier: PWY-3881
Pathway class: Alditol Biosynthesis
Evidence in the reference record: computational

Summary (from the reference record of this pathway):
Mannitol, a six carbon polyol, is the most widely distributed sugar alcohol in nature and has been reported in more than 100 species of vascular plants. Mannitol is known as a 'compatible solute' because its accumulation does not interfere with normal metabolism. High compatible solute concentrations prevent loss of water or balance salt accumulation; however protection may also occur at concentrations too low for significant osmotic effects. It has been suggested that sugar alcohols, because of their water-like hydroxyl groups, may mimic the structure of water and maintain an artificial sphere of hydration around macromolecules. They have also been postulated as scavengers of activated oxygen species preventing peroxidation of lipids and resulting cell damage. In plants, mannitol comprises a significant portion of the soluble carbohydrates in many species. Mannitol synthesis occurs simultaneously with either sucrose synthesis or with raffinose saccharide synthesis. To date no plants have been found that only produce mannitol. Mannitol is a major photosynthetic product and form of transportable carbohydrate comprising 10 to 60% of the soluble carbohydrates. Additionally, mannitol-producing plants exhibit a high degree of salt tolerance. In higher plants, mannitol biosynthesis occurs via the isomerization of fructose-6-phosphate to mannose-6-phosphate which is in turn converted to mannitol-1-phosphate by the NADPH-dependent mannose-6-phosphate reductase, M6PR. The final step of conversion of mannitol-1-phosphate to mannitol is irreversible. Interestingly, transgenic Arabidopsis plants overexpressing Apium graveolens M6PR were shown to produce mannitol but also a mannitol-derivative: 1-O-β-D-glucopyranosyl-D-mannitol (GPM), one of two constituents of the industrial sweetener isomalt. Incidentally, these transgenic plants were also shown to have increased salt-tolerance without any observed phenotypical defects.

Steps:
1. β-D-fructofuranose 6-phosphate <=> D-mannopyranose 6-phosphate (EC 5.3.1.8; MANNPISOM-RXN)
   enzyme: mannose-6-phosphate isomerase, encoded by Oeu008431.1, Oeu039731.1, Oeu039730.1, Oeu030789.1
2. D-mannopyranose 6-phosphate + NADPH + H+ => NADP+ + D-mannitol 1-phosphate (EC 1.1.1.224; MANNOSE-6-PHOSPHATE-6-REDUCTASE-RXN)
   enzyme: mannose 6-phosphate reductase, encoded by Oeu060417.1, Oeu024248.1, Oeu002965.1
3. H2O + D-mannitol 1-phosphate => phosphate + D-mannitol (EC 3.1.3.22; MANNITOL-1-PHOSPHATASE-RXN)
   enzyme: mannitol-1-phosphatase, encoded by Oeu053509.1

Genes (8): Oeu008431.1, Oeu039731.1, Oeu039730.1, Oeu030789.1, Oeu060417.1, Oeu024248.1, Oeu002965.1, Oeu053509.1
